Pyruvate fermentation to lactate in Treponema peruense

Class: Fermentation. Proteins placed by automatic annotation (unreviewed entries).

Sub-pathway: (S)-lactate from pyruvate
Step 1 of 1: L-lactate dehydrogenase (EC 1.1.1.27). Genes: ldh (IWA51_04965, A0A7T3RF69)
  (S)-lactate + NAD(+) = pyruvate + NADH + H(+) [RHEA:23444]
